Tetrahydrofolate biosynthesis in Lachancea thermotolerans CBS 6340

Class: Cofactor biosynthesis. Proteins placed by automatic annotation (unreviewed entries).

Sub-pathway: 4-aminobenzoate from chorismate
Step 1 of 2: aminodeoxychorismate synthase (EC 2.6.1.85). Genes: KLTH0A06842g (C5DC06)
  chorismate + L-glutamine = 4-amino-4-deoxychorismate + L-glutamate [RHEA:11672]

Sub-pathway: 7,8-dihydrofolate from 2-amino-4-hydroxy-6-hydroxymethyl-7,8-dihydropteridine diphosphate and 4-aminobenzoate
Step 1 of 2: dihydropteroate synthase (EC 2.5.1.15); 2-amino-4-hydroxy-6-hydroxymethyldihydropteridine diphosphokinase (EC 2.7.6.3); dihydroneopterin aldolase (EC 4.1.2.25). Genes: KLTH0F02882g (C5DK98)
  (7,8-dihydropterin-6-yl)methyl diphosphate + 4-aminobenzoate = 7,8-dihydropteroate + diphosphate [RHEA:19949]
  6-hydroxymethyl-7,8-dihydropterin + ATP = (7,8-dihydropterin-6-yl)methyl diphosphate + AMP + H(+) [RHEA:11412]
  7,8-dihydroneopterin = 6-hydroxymethyl-7,8-dihydropterin + glycolaldehyde [RHEA:10540]

Not placed at a step:
Other members. Genes: KLTH0D10802g (C5DEY6)
